Reactions with no subsystem in Cloacibacillus evryensis DSM 19522
Subsystem of AGORA2 Cloacibacillus evryensis DSM 19522, a genome-scale metabolic model of Cloacibacillus evryensis DSM 19522, version 2.01. It holds 8 reactions and 5 genes.

reaction | equation | compartment | EC | gene rule | PMID
FLVRx: flavin reductase (NAD) | proton + Nicotinamide adenine dinucleotide - reduced + Riboflavin -> Nicotinamide adenine dinucleotide + Reduced riboflavin | cytosol | 1.5.1.36, 1.5.1.41 | g.216301.CDS.1843 or g.216301.CDS.2209 | -
NADH10: NADH dehydrogenase (menaquinone-8 & 0 protons) | proton + Menaquinone 8 + Nicotinamide adenine dinucleotide - reduced -> Menaquinol 8 + Nicotinamide adenine dinucleotide | cytosol | 1.6.5.3 | g.216301.CDS.1437 | -
NADH5: NADH dehydrogenase (ubiquinone-8 ) | proton + Nicotinamide adenine dinucleotide - reduced + Ubiquinone-8 -> Nicotinamide adenine dinucleotide + Ubiquinol-8 | cytosol | 1.6.5.3 | g.216301.CDS.1437 | -
NADH6pp: NADH dehydrogenase (ubiquinone-8 & 3.5 protons), periplasmatic | 4.5 proton [cytosol] + Nicotinamide adenine dinucleotide - reduced [cytosol] + Ubiquinone-8 [cytosol] -> 3.5 proton [periplasm] + Nicotinamide adenine dinucleotide [cytosol] + Ubiquinol-8 [cytosol] | several | - | - | -
NADH9: NADH dehydrogenase (demethylmenaquinone-8 & 0 protons) | 2-Demethylmenaquinone 8 + proton + Nicotinamide adenine dinucleotide - reduced -> 2-Demethylmenaquinol 8 + Nicotinamide adenine dinucleotide | cytosol | 1.6.5.3 | g.216301.CDS.1437 | -
NTRIR2x: nitrite Reductase (NADH) | 5 proton + 3 Nicotinamide adenine dinucleotide - reduced + Nitrite -> 2 Water + 3 Nicotinamide adenine dinucleotide + Ammonium | cytosol | 1.7.1.15 | g.216301.CDS.1918 or g.216301.CDS.1055 | -
NTRIR2y: Nitrite reductase (NADP) | 5 proton + 3 Nicotinamide adenine dinucleotide phosphate - reduced + Nitrite -> 2 Water + 3 Nicotinamide adenine dinucleotide phosphate + Ammonium | cytosol | 1.7.1.4 | g.216301.CDS.1918 or g.216301.CDS.1055 | -
biomass401 | 0.0030965 10-Formyltetrahydrofolate + 0.0030965 2-Demethylmenaquinone 8 + 0.0030965 5-Methyltetrahydrofolate + 0.0030965 acyl carrier protein + 0.025011 Peptidoglycan polymer (n subunits) + 0.0030965 Adenosylcobalamin + 0.42793 L-alanine + 0.0030965 S-Adenosyl-L-methionine + 0.2467 L-arginine + 0.20083 L-asparagine + 0.20083 L-aspartate + 40.1102 ATP + 0.0030965 calcium(2+) + 0.0030965 Chloride + 0.010648 cardiolipin (tetraoctadecanoyl, n-C18:0) + 0.010648 cardiolipin (14-methyl-hexadecanoyl, anteiso-C17) + 0.010648 cardiolipin (15-methyl-hexadecanoyl, iso-C17) + 0.0030965 Coenzyme A + 0.0030965 Co2+ + 0.025011 core oligosaccharide lipid A + 0.084104 CTP + 0.0030965 Cu2+ + 0.076146 L-cysteine + 0.014112 dATP + 0.017927 dCTP + 0.017927 dGTP + DNA replication + 0.02504 dTDP-L-rhamnose + 0.014112 dTTP + 0.0030965 Flavin adenine dinucleotide oxidized + 0.0030965 Fe2+ + 0.0030965 Fe3+ + 0.21909 L-glutamine + 0.21909 L-glutamate + 0.50987 Glycine + 0.0030965 Reduced glutathione + 0.13541 GTP + 35.5403 Water + 0.079264 L-histidine + 0.2418 L-isoleucine + 0.0030965 potassium + 0.02504 KDO(2)-lipid IV(A) with laurate + 0.37539 L-leucine + 0.28544 L-lysine + 0.1278 L-methionine + 0.0030965 magnesium + 0.0030965 Mn2+ + 0.0030965 Menaquinone 8 + 0.0030965 Nicotinamide adenine dinucleotide + 0.0030965 Nicotinamide adenine dinucleotide phosphate + 0.010648 phosphatidylethanolamine (dioctadecanoyl, n-C18:0) + 0.010648 Phosphatidylethanolamine (14-methyl-hexadecanoyl, anteiso-C17) + 0.010648 Phosphatidylethanolamine (15-methyl-hexadecanoyl, iso-C17) + 0.010648 Phosphatidylglycerol (dioctadecanoyl, n-C18:0) + 0.010648 Phosphatidylglycerol (14-methyl-hexadecanoyl, anteiso-C17) + 0.010648 Phosphatidylglycerol (15-methyl-hexadecanoyl, iso-C17) + 0.15452 L-phenylalanine + 0.0030965 Protoheme + 0.18435 L-proline + Protein biosynthesis + 0.0030965 Putrescine + 0.0030965 Pyridoxal 5-phosphate + 0.0030965 Ubiquinone-8 + 0.0030965 Riboflavin + RNA transcription + 0.17946 L-serine + 0.0030965 Siroheme + 0.0030965 sulfate + 0.0030965 Spermidine + 0.0030965 5,6,7,8-Tetrahydrofolate + 0.0030965 Thiamine diphosphate + 0.21107 L-threonine + 0.047202 L-tryptophan + 0.12068 L-tyrosine + 0.025011 Undecaprenyl diphosphate + 0.090832 UTP + 0.35223 L-valine + 0.0030965 Zinc -> 0.025011 Peptidoglycan polymer (n-1 subunits) + 40 ADP + 0.0030965 apoprotein + Produced biomass + 0.0030965 Cobinamide + 0.0030965 5,6-Dimethylbenzimidazole + 40 proton + 39.9969 hydrogenphosphate + 0.4846 Diphosphate | cytosol | - | - | -

Genes: g.216301.CDS.1843, g.216301.CDS.2209, g.216301.CDS.1437, g.216301.CDS.1918, g.216301.CDS.1055